Regulon: AHYPO_010313 targets
Species: Amaranthus hypochondriacus
Database: PlantRegMap
Method: promoter scan with the factor's binding motif, no further support

Genes with the motif in their promoter (2033):
AHYPO_000631, AHYPO_019425, AHYPO_004105, AHYPO_022829, AHYPO_002291, AHYPO_015919, AHYPO_005069, AHYPO_013503, AHYPO_002777, AHYPO_020257, AHYPO_005909, AHYPO_007717, AHYPO_018107, AHYPO_007427, AHYPO_007363, AHYPO_014951, AHYPO_021918, AHYPO_022000, AHYPO_014799, AHYPO_003150, AHYPO_004085, AHYPO_020881, AHYPO_008293, AHYPO_005223, AHYPO_011180,
AHYPO_007237, AHYPO_010731, AHYPO_015665, AHYPO_015335, AHYPO_017534, AHYPO_006049, AHYPO_006338, AHYPO_017858, AHYPO_011680, AHYPO_009087, AHYPO_012860, AHYPO_017786, AHYPO_001903, AHYPO_010304, AHYPO_007103, AHYPO_005315, AHYPO_009670, AHYPO_014883, AHYPO_014443, AHYPO_010123, AHYPO_016783, AHYPO_020886, AHYPO_020882, AHYPO_019537, AHYPO_017937,
AHYPO_020000, AHYPO_014936, AHYPO_012435, AHYPO_003719, AHYPO_009439, AHYPO_004819, AHYPO_015130, AHYPO_009419, AHYPO_011005, AHYPO_006795, AHYPO_022878, AHYPO_021348, AHYPO_002138, AHYPO_001164, AHYPO_002742, AHYPO_013269, AHYPO_011029, AHYPO_002349, AHYPO_018018, AHYPO_018013, AHYPO_019080, AHYPO_020253, AHYPO_007724, AHYPO_022144, AHYPO_000740,
AHYPO_006727, AHYPO_010799, AHYPO_013022, AHYPO_008407, AHYPO_020102, AHYPO_020940, AHYPO_009881, AHYPO_003706, AHYPO_000903, AHYPO_015863, AHYPO_007340, AHYPO_003377, AHYPO_007161, AHYPO_020276, AHYPO_022735, AHYPO_009417, AHYPO_002770, AHYPO_009013, AHYPO_006673, AHYPO_020144, AHYPO_001558, AHYPO_020486, AHYPO_007322, AHYPO_010867, AHYPO_018438,
AHYPO_017697, AHYPO_008568, AHYPO_001797, AHYPO_004125, AHYPO_009815, AHYPO_019928, AHYPO_020533, AHYPO_019696, AHYPO_021746, AHYPO_004991, AHYPO_001147, AHYPO_012652, AHYPO_017414, AHYPO_019802, AHYPO_012849, AHYPO_004245, AHYPO_014775, AHYPO_010141, AHYPO_016824, AHYPO_017123, AHYPO_009321, AHYPO_008187, AHYPO_013558, AHYPO_003651, AHYPO_018462,
AHYPO_019658, AHYPO_020145, AHYPO_005352, AHYPO_011173, AHYPO_015411, AHYPO_002604, AHYPO_007517, AHYPO_021970, AHYPO_005175, AHYPO_018957, AHYPO_000084, AHYPO_000998, AHYPO_021589, AHYPO_011644, AHYPO_003104, AHYPO_021602, AHYPO_020286, AHYPO_022746, AHYPO_016005, AHYPO_006079, AHYPO_017186, AHYPO_013812, AHYPO_011227, AHYPO_019403, AHYPO_020021,
AHYPO_003712, AHYPO_022131, AHYPO_013706, AHYPO_004048, AHYPO_004274, AHYPO_009539, AHYPO_004018, AHYPO_010509, AHYPO_014880, AHYPO_019373, AHYPO_000611, AHYPO_014396, AHYPO_003750, AHYPO_002568, AHYPO_002533, AHYPO_003348, AHYPO_017071, AHYPO_015498, AHYPO_003160, AHYPO_021043, AHYPO_011802, AHYPO_020934, AHYPO_007825, AHYPO_005116, AHYPO_002971,
AHYPO_007054, AHYPO_006698, AHYPO_016955, AHYPO_008913, AHYPO_013389, AHYPO_012866, AHYPO_003928, AHYPO_019128, AHYPO_005016, AHYPO_004652, AHYPO_009426, AHYPO_010741, AHYPO_005119, AHYPO_004519, AHYPO_021382, AHYPO_003415, AHYPO_012773, AHYPO_007504, AHYPO_003550, AHYPO_016847, AHYPO_005519, AHYPO_017737, AHYPO_004576, AHYPO_010908, AHYPO_008394,
AHYPO_012270, AHYPO_019751, AHYPO_018189, AHYPO_018775, AHYPO_000934, AHYPO_011940, AHYPO_022979, AHYPO_020476, AHYPO_001806, AHYPO_008491, AHYPO_020979, AHYPO_002848, AHYPO_011032, AHYPO_004212, AHYPO_014905, AHYPO_021739, AHYPO_022736, AHYPO_001166, AHYPO_007566, AHYPO_006494, AHYPO_012008, AHYPO_016078, AHYPO_017347, AHYPO_012776, AHYPO_017735,
AHYPO_008781, AHYPO_000195, AHYPO_001899, AHYPO_010657, AHYPO_004951, AHYPO_011907, AHYPO_005029, AHYPO_006428, AHYPO_013302, AHYPO_000245, AHYPO_019186, AHYPO_020686, AHYPO_006359, AHYPO_013188, AHYPO_005147, AHYPO_003631, AHYPO_018027, AHYPO_018700, AHYPO_006221, AHYPO_010546, AHYPO_005844, AHYPO_006140, AHYPO_010691, AHYPO_008761, AHYPO_022223,
AHYPO_013285, AHYPO_015058, AHYPO_014030, AHYPO_017717, AHYPO_007508, AHYPO_009649, AHYPO_008928, AHYPO_016963, AHYPO_012688, AHYPO_007729, AHYPO_007691, AHYPO_013236, AHYPO_011580, AHYPO_022983, AHYPO_013648, AHYPO_022881, AHYPO_000304, AHYPO_000945, AHYPO_017702, AHYPO_004070, AHYPO_018495, AHYPO_000531, AHYPO_004447, AHYPO_005400, AHYPO_011104,
AHYPO_022239, AHYPO_017388, AHYPO_009333, AHYPO_020816, AHYPO_002773, AHYPO_014265, AHYPO_002299, AHYPO_014516, AHYPO_008601, AHYPO_011354, AHYPO_014663, AHYPO_002474, AHYPO_013660, AHYPO_015460, AHYPO_006622, AHYPO_011182, AHYPO_020281, AHYPO_013008, AHYPO_010630, AHYPO_012720, AHYPO_014754, AHYPO_008705, AHYPO_016544, AHYPO_008226, AHYPO_011245,
AHYPO_013690, AHYPO_018542, AHYPO_020610, AHYPO_015475, AHYPO_008417, AHYPO_002803, AHYPO_011309, AHYPO_011228, AHYPO_005291, AHYPO_000120, AHYPO_009498, AHYPO_004707, AHYPO_019784, AHYPO_014307, AHYPO_015366, AHYPO_019780, AHYPO_016036, AHYPO_022786, AHYPO_005165, AHYPO_016084, AHYPO_014122, AHYPO_018116, AHYPO_006092, AHYPO_009985, AHYPO_013702,
AHYPO_008597, AHYPO_006004, AHYPO_006080, AHYPO_012304, AHYPO_012205, AHYPO_007441, AHYPO_019685, AHYPO_021519, AHYPO_010111, AHYPO_013982, AHYPO_021326, AHYPO_022863, AHYPO_003171, AHYPO_003608, AHYPO_000790, AHYPO_006567, AHYPO_003417, AHYPO_022365, AHYPO_000660, AHYPO_018676, AHYPO_019026, AHYPO_014658, AHYPO_018090, AHYPO_019376, AHYPO_017161,
AHYPO_012985, AHYPO_012815, AHYPO_018299, AHYPO_010240, AHYPO_022890, AHYPO_013469, AHYPO_021728, AHYPO_021116, AHYPO_015747, AHYPO_016000, AHYPO_020233, AHYPO_016931, AHYPO_009562, AHYPO_022510, AHYPO_012024, AHYPO_012608, AHYPO_003201, AHYPO_007045, AHYPO_002380, AHYPO_000637, AHYPO_019335, AHYPO_000226, AHYPO_006873, AHYPO_008115, AHYPO_015952,
AHYPO_006679, AHYPO_018276, AHYPO_018952, AHYPO_021998, AHYPO_015336, AHYPO_018322, AHYPO_009262, AHYPO_007113, AHYPO_002579, AHYPO_017348, AHYPO_020262, AHYPO_022247, AHYPO_015870, AHYPO_011849, AHYPO_018786, AHYPO_005560, AHYPO_000398, AHYPO_004205, AHYPO_011591, AHYPO_002831, AHYPO_016623, AHYPO_002147, AHYPO_003194, AHYPO_014958, AHYPO_016137,
AHYPO_001338, AHYPO_017775, AHYPO_007162, AHYPO_009065, AHYPO_015705, AHYPO_013841, AHYPO_006528, AHYPO_012410, AHYPO_005518, AHYPO_018360, AHYPO_018840, AHYPO_007955, AHYPO_010608, AHYPO_009536, AHYPO_005348, AHYPO_009111, AHYPO_017555, AHYPO_018723, AHYPO_000330, AHYPO_000690, AHYPO_020241, AHYPO_003008, AHYPO_007787, AHYPO_001477, AHYPO_019695,
AHYPO_004130, AHYPO_006287, AHYPO_019630, AHYPO_006449, AHYPO_010080, AHYPO_016813, AHYPO_020054, AHYPO_004720, AHYPO_002394, AHYPO_006002, AHYPO_002761, AHYPO_021035, AHYPO_014466, AHYPO_016002, AHYPO_015568, AHYPO_004611, AHYPO_005355, AHYPO_004305, AHYPO_022564, AHYPO_006756, AHYPO_021040, AHYPO_012567, AHYPO_015244, AHYPO_008592, AHYPO_002179,
AHYPO_007262, AHYPO_009196, AHYPO_005502, AHYPO_017946, AHYPO_019333, AHYPO_014130, AHYPO_016489, AHYPO_012539, AHYPO_014495, AHYPO_002820, AHYPO_001766, AHYPO_008376, AHYPO_018815, AHYPO_004834, AHYPO_020526, AHYPO_016583, AHYPO_015620, AHYPO_018346, AHYPO_002443, AHYPO_020072, AHYPO_014561, AHYPO_014766, AHYPO_022106, AHYPO_000490, AHYPO_022404,
AHYPO_006242, AHYPO_019769, AHYPO_014460, AHYPO_016678, AHYPO_015758, AHYPO_013847, AHYPO_001955, AHYPO_017779, AHYPO_005708, AHYPO_009779, AHYPO_022116, AHYPO_017823, AHYPO_000087, AHYPO_022907, AHYPO_012628, AHYPO_003566, AHYPO_020725, AHYPO_017424, AHYPO_013515, AHYPO_022833, AHYPO_019738, AHYPO_006686, AHYPO_002627, AHYPO_011861, AHYPO_011868,
AHYPO_022260, AHYPO_017036, AHYPO_005763, AHYPO_003799, AHYPO_000624, AHYPO_022732, AHYPO_019987, AHYPO_019139, AHYPO_017444, AHYPO_019393, AHYPO_006066, AHYPO_010017, AHYPO_013769, AHYPO_017167, AHYPO_000453, AHYPO_006577, AHYPO_013037, AHYPO_008163, AHYPO_001368, AHYPO_012081, AHYPO_005754, AHYPO_021535, AHYPO_009819, AHYPO_010315, AHYPO_005978,
AHYPO_014023, AHYPO_019085, AHYPO_000835, AHYPO_018377, AHYPO_004687, AHYPO_008708, AHYPO_022628, AHYPO_003702, AHYPO_013745, AHYPO_009424, AHYPO_017220, AHYPO_001418, AHYPO_003257, AHYPO_020084, AHYPO_018235, AHYPO_008305, AHYPO_007728, AHYPO_000537, AHYPO_017160, AHYPO_019185, AHYPO_013325, AHYPO_001754, AHYPO_009408, AHYPO_021404, AHYPO_020315,
AHYPO_020275, AHYPO_021518, AHYPO_020079, AHYPO_015896, AHYPO_002361, AHYPO_022972, AHYPO_007480, AHYPO_000114, AHYPO_018406, AHYPO_016517, AHYPO_005870, AHYPO_018965, AHYPO_001650, AHYPO_019173, AHYPO_000597, AHYPO_009727, AHYPO_011608, AHYPO_017612, AHYPO_018714, AHYPO_004379, AHYPO_006463, AHYPO_022502, AHYPO_001859, AHYPO_007866, AHYPO_016316,
AHYPO_001817, AHYPO_005839, AHYPO_022906, AHYPO_019034, AHYPO_018701, AHYPO_003491, AHYPO_015517, AHYPO_006578, AHYPO_019362, AHYPO_018172, AHYPO_004478, AHYPO_014484, AHYPO_014941, AHYPO_013142, AHYPO_016115, AHYPO_000166, AHYPO_011195, AHYPO_003981, AHYPO_018596, AHYPO_015284, AHYPO_008533, AHYPO_005657, AHYPO_007563, AHYPO_018597, AHYPO_003280,
AHYPO_016767, AHYPO_008537, AHYPO_018041, AHYPO_012775, AHYPO_002480, AHYPO_015682, AHYPO_001025, AHYPO_004856, AHYPO_005437, AHYPO_020517, AHYPO_021448, AHYPO_002791, AHYPO_002833, AHYPO_017301, AHYPO_009689, AHYPO_009418, AHYPO_016830, AHYPO_022387, AHYPO_002658, AHYPO_014479, AHYPO_021968, AHYPO_011384, AHYPO_004126, AHYPO_012296, AHYPO_005001,
AHYPO_003992, AHYPO_016457, AHYPO_005362, AHYPO_022441, AHYPO_001630, AHYPO_005513, AHYPO_009788, AHYPO_005514, AHYPO_012493, AHYPO_017990, AHYPO_016676, AHYPO_006029, AHYPO_018816, AHYPO_015621, AHYPO_007278, AHYPO_020543, AHYPO_003635, AHYPO_012667, AHYPO_013423, AHYPO_004792, AHYPO_017322, AHYPO_006397, AHYPO_017418, AHYPO_020179, AHYPO_005544,
AHYPO_020862, AHYPO_022689, AHYPO_011469, AHYPO_007967, AHYPO_003328, AHYPO_000607, AHYPO_017788, AHYPO_006968, AHYPO_005526, AHYPO_011744, AHYPO_002494, AHYPO_021946, AHYPO_017637, AHYPO_009287, AHYPO_008460, AHYPO_011176, AHYPO_019211, AHYPO_020399, AHYPO_018488, AHYPO_000654, AHYPO_014559, AHYPO_004885, AHYPO_006099, AHYPO_015084, AHYPO_021076,
AHYPO_001280, AHYPO_020839, AHYPO_008086, AHYPO_010228, AHYPO_010560, AHYPO_009726, AHYPO_015406, AHYPO_002052, AHYPO_010942, AHYPO_002167, AHYPO_002646, AHYPO_017044, AHYPO_000301, AHYPO_011060, AHYPO_002898, AHYPO_007019, AHYPO_011585, AHYPO_014275, AHYPO_021999, AHYPO_006574, AHYPO_001747, AHYPO_018530, AHYPO_012047, AHYPO_007625, AHYPO_015536,
AHYPO_008373, AHYPO_006733, AHYPO_006341, AHYPO_002079, AHYPO_010207, AHYPO_018305, AHYPO_004964, AHYPO_006899, AHYPO_003874, AHYPO_002655, AHYPO_013650, AHYPO_004224, AHYPO_013268, AHYPO_015671, AHYPO_013187, AHYPO_007370, AHYPO_003369, AHYPO_016369, AHYPO_008141, AHYPO_015154, AHYPO_002217, AHYPO_021323, AHYPO_009009, AHYPO_002271, AHYPO_011037,
AHYPO_001391, AHYPO_017255, AHYPO_015674, AHYPO_013334, AHYPO_002654, AHYPO_022796, AHYPO_022374, AHYPO_013550, AHYPO_017708, AHYPO_021533, AHYPO_003409, AHYPO_006233, AHYPO_008973, AHYPO_016301, AHYPO_009221, AHYPO_002223, AHYPO_014493, AHYPO_016367, AHYPO_008783, AHYPO_003311, AHYPO_004140, AHYPO_014784, AHYPO_021909, AHYPO_011949, AHYPO_014098,
AHYPO_002736, AHYPO_007296, AHYPO_009358, AHYPO_019970, AHYPO_014755, AHYPO_005442, AHYPO_022513, AHYPO_004679, AHYPO_022705, AHYPO_021453, AHYPO_013924, AHYPO_019595, AHYPO_008151, AHYPO_006585, AHYPO_011291, AHYPO_008780, AHYPO_022341, AHYPO_002947, AHYPO_003502, AHYPO_022268, AHYPO_003254, AHYPO_004818, AHYPO_021230, AHYPO_003252, AHYPO_013668,
AHYPO_000104, AHYPO_009036, AHYPO_011883, AHYPO_003317, AHYPO_016048, AHYPO_022166, AHYPO_021384, AHYPO_005427, AHYPO_007898, AHYPO_004162, AHYPO_012876, AHYPO_003574, AHYPO_006289, AHYPO_012108, AHYPO_012915, AHYPO_006900, AHYPO_010800, AHYPO_022663, AHYPO_000500, AHYPO_005432, AHYPO_006339, AHYPO_006168, AHYPO_015016, AHYPO_004795, AHYPO_010179,
AHYPO_003779, AHYPO_010456, AHYPO_019230, AHYPO_004335, AHYPO_013751, AHYPO_021494, AHYPO_021556, AHYPO_004382, AHYPO_012046, AHYPO_017671, AHYPO_001704, AHYPO_020120, AHYPO_021178, AHYPO_005578, AHYPO_001591, AHYPO_003618, AHYPO_015737, AHYPO_017059, AHYPO_008794, AHYPO_008232, AHYPO_012101, AHYPO_018073, AHYPO_012472, AHYPO_007682, AHYPO_018112,
AHYPO_005477, AHYPO_010900, AHYPO_007275, AHYPO_003401, AHYPO_014397, AHYPO_005773, AHYPO_016192, AHYPO_006348, AHYPO_015770, AHYPO_001036, AHYPO_014052, AHYPO_006170, AHYPO_013639, AHYPO_018601, AHYPO_016556, AHYPO_000596, AHYPO_012216, AHYPO_000822, AHYPO_015711, AHYPO_018997, AHYPO_001852, AHYPO_021638, AHYPO_011652, AHYPO_016114, AHYPO_020117,
AHYPO_009163, AHYPO_006481, AHYPO_019639, AHYPO_009255, AHYPO_022530, AHYPO_013154, AHYPO_004756, AHYPO_018895, AHYPO_004131, AHYPO_007835, AHYPO_005777, AHYPO_009540, AHYPO_007271, AHYPO_009200, AHYPO_004982, AHYPO_007683, AHYPO_002588, AHYPO_002437, AHYPO_004860, AHYPO_020606, AHYPO_009515, AHYPO_014258, AHYPO_020713, AHYPO_000890, AHYPO_018302,
AHYPO_011675, AHYPO_003590, AHYPO_015912, AHYPO_003663, AHYPO_014482, AHYPO_017351, AHYPO_011894, AHYPO_010827, AHYPO_019277, AHYPO_017709, AHYPO_002508, AHYPO_013825, AHYPO_016822, AHYPO_009707, AHYPO_022820, AHYPO_013492, AHYPO_022327, AHYPO_008558, AHYPO_010628, AHYPO_006083, AHYPO_015213, AHYPO_012560, AHYPO_016453, AHYPO_021571, AHYPO_022261,
AHYPO_002190, AHYPO_018031, AHYPO_020527, AHYPO_005393, AHYPO_020186, AHYPO_007933, AHYPO_013458, AHYPO_008667, AHYPO_006007, AHYPO_000121, AHYPO_018556, AHYPO_021564, AHYPO_005303, AHYPO_014851, AHYPO_002807, AHYPO_008476, AHYPO_009744, AHYPO_001333, AHYPO_013758, AHYPO_013734, AHYPO_006632, AHYPO_016221, AHYPO_014588, AHYPO_014639, AHYPO_000147,
AHYPO_001160, AHYPO_017074, AHYPO_012702, AHYPO_006114, AHYPO_013452, AHYPO_022565, AHYPO_015390, AHYPO_016100, AHYPO_016255, AHYPO_007487, AHYPO_013597, AHYPO_003265, AHYPO_016902, AHYPO_019226, AHYPO_006016, AHYPO_006154, AHYPO_015264, AHYPO_002991, AHYPO_002247, AHYPO_006352, AHYPO_013490, AHYPO_018371, AHYPO_014209, AHYPO_002709, AHYPO_007011,
AHYPO_003671, AHYPO_014861, AHYPO_010891, AHYPO_004296, AHYPO_016843, AHYPO_020440, AHYPO_007472, AHYPO_022947, AHYPO_003939, AHYPO_006032, AHYPO_003990, AHYPO_022751, AHYPO_016283, AHYPO_010489, AHYPO_008939, AHYPO_002278, AHYPO_014156, AHYPO_003770, AHYPO_015065, AHYPO_000756, AHYPO_006414, AHYPO_009574, AHYPO_012723, AHYPO_000551, AHYPO_003956,
AHYPO_000608, AHYPO_012191, AHYPO_015588, AHYPO_004329, AHYPO_013815, AHYPO_003163, AHYPO_008085, AHYPO_014674, AHYPO_003656, AHYPO_021627, AHYPO_013261, AHYPO_001756, AHYPO_022386, AHYPO_007690, AHYPO_010693, AHYPO_000793, AHYPO_012148, AHYPO_003724, AHYPO_012570, AHYPO_012994, AHYPO_000912, AHYPO_022126, AHYPO_000647, AHYPO_015404, AHYPO_022004,
AHYPO_009266, AHYPO_004609, AHYPO_004159, AHYPO_007266, AHYPO_005222, AHYPO_011440, AHYPO_013088, AHYPO_004333, AHYPO_014778, AHYPO_007874, AHYPO_019031, AHYPO_005464, AHYPO_022869, AHYPO_012335, AHYPO_001461, AHYPO_012389, AHYPO_015839, AHYPO_003392, AHYPO_008787, AHYPO_020779, AHYPO_017194, AHYPO_022031, AHYPO_011047, AHYPO_010877, AHYPO_008526,
AHYPO_009137, AHYPO_010775, AHYPO_001725, AHYPO_002603, AHYPO_019060, AHYPO_002486, AHYPO_009626, AHYPO_020946, AHYPO_009410, AHYPO_013015, AHYPO_002988, AHYPO_001933, AHYPO_002488, AHYPO_011878, AHYPO_013680, AHYPO_002737, AHYPO_001844, AHYPO_000095, AHYPO_001711, AHYPO_001183, AHYPO_007671, AHYPO_017507, AHYPO_019677, AHYPO_011475, AHYPO_013765,
AHYPO_007902, AHYPO_021653, AHYPO_001724, AHYPO_006670, AHYPO_010102, AHYPO_020175, AHYPO_013724, AHYPO_020749, AHYPO_015074, AHYPO_017885, AHYPO_008525, AHYPO_007328, AHYPO_012485, AHYPO_018692, AHYPO_000852, AHYPO_019077, AHYPO_003199, AHYPO_019350, AHYPO_004426, AHYPO_008238, AHYPO_010477, AHYPO_017245, AHYPO_008893, AHYPO_000092, AHYPO_018954,
AHYPO_013341, AHYPO_017833, AHYPO_022826, AHYPO_019473, AHYPO_011491, AHYPO_010397, AHYPO_014125, AHYPO_003513, AHYPO_006383, AHYPO_007675, AHYPO_006473, AHYPO_007630, AHYPO_019416, AHYPO_004763, AHYPO_011489, AHYPO_005013, AHYPO_003072, AHYPO_013179, AHYPO_022275, AHYPO_003581, AHYPO_018218, AHYPO_011477, AHYPO_009736, AHYPO_010468, AHYPO_014532,
AHYPO_009125, AHYPO_016785, AHYPO_013360, AHYPO_013039, AHYPO_001435, AHYPO_012902, AHYPO_010122, AHYPO_021273, AHYPO_018562, AHYPO_007960, AHYPO_021296, AHYPO_014748, AHYPO_010445, AHYPO_013082, AHYPO_003153, AHYPO_006818, AHYPO_003172, AHYPO_011466, AHYPO_005409, AHYPO_005098, AHYPO_022470, AHYPO_022531, AHYPO_010692, AHYPO_005929, AHYPO_007350,
AHYPO_004718, AHYPO_007685, AHYPO_002277, AHYPO_002686, AHYPO_007067, AHYPO_002180, AHYPO_002061, AHYPO_005260, AHYPO_002114, AHYPO_013223, AHYPO_000141, AHYPO_012271, AHYPO_015570, AHYPO_020319, AHYPO_010114, AHYPO_008779, AHYPO_003243, AHYPO_000057, AHYPO_003774, AHYPO_018181, AHYPO_008560, AHYPO_020898, AHYPO_019406, AHYPO_011875, AHYPO_012884,
AHYPO_019404, AHYPO_017707, AHYPO_011077, AHYPO_022067, AHYPO_004888, AHYPO_011211, AHYPO_016784, AHYPO_004538, AHYPO_009940, AHYPO_017982, AHYPO_022376, AHYPO_020716, AHYPO_020411, AHYPO_002638, AHYPO_002801, AHYPO_006171, AHYPO_007806, AHYPO_001175, AHYPO_009517, AHYPO_002617, AHYPO_014045, AHYPO_009721, AHYPO_019058, AHYPO_016169, AHYPO_007934,
AHYPO_022760, AHYPO_021245, AHYPO_021875, AHYPO_014697, AHYPO_004402, AHYPO_004398, AHYPO_005565, AHYPO_022487, AHYPO_011798, AHYPO_003871, AHYPO_008664, AHYPO_017829, AHYPO_019005, AHYPO_010132, AHYPO_017826, AHYPO_001043, AHYPO_019010, AHYPO_006588, AHYPO_001588, AHYPO_015334, AHYPO_003735, AHYPO_004165, AHYPO_019063, AHYPO_013125, AHYPO_002673,
AHYPO_011860, AHYPO_011969, AHYPO_006174, AHYPO_002587, AHYPO_003134, AHYPO_013278, AHYPO_001729, AHYPO_013295, AHYPO_002020, AHYPO_003672, AHYPO_008987, AHYPO_016279, AHYPO_018424, AHYPO_017855, AHYPO_004380, AHYPO_017679, AHYPO_015542, AHYPO_004460, AHYPO_015379, AHYPO_013771, AHYPO_014439, AHYPO_008571, AHYPO_018262, AHYPO_011412, AHYPO_001315,
AHYPO_000711, AHYPO_008094, AHYPO_002977, AHYPO_015198, AHYPO_008681, AHYPO_010373, AHYPO_013174, AHYPO_008829, AHYPO_021668, AHYPO_010642, AHYPO_003858, AHYPO_014774, AHYPO_009650, AHYPO_022758, AHYPO_000318, AHYPO_008309, AHYPO_006298, AHYPO_013009, AHYPO_015216, AHYPO_004826, AHYPO_002872, AHYPO_017986, AHYPO_012424, AHYPO_009029, AHYPO_021429,
AHYPO_000652, AHYPO_020445, AHYPO_005818, AHYPO_009545, AHYPO_012414, AHYPO_019160, AHYPO_012316, AHYPO_020210, AHYPO_007698, AHYPO_021650, AHYPO_015128, AHYPO_012918, AHYPO_013079, AHYPO_011183, AHYPO_007106, AHYPO_021931, AHYPO_007684, AHYPO_020451, AHYPO_014498, AHYPO_017376, AHYPO_019715, AHYPO_004223, AHYPO_020360, AHYPO_001357, AHYPO_007114,
AHYPO_021643, AHYPO_008469, AHYPO_000774, AHYPO_013326, AHYPO_020689, AHYPO_000588, AHYPO_013173, AHYPO_020114, AHYPO_004974, AHYPO_004506, AHYPO_013739, AHYPO_006443, AHYPO_016374, AHYPO_018472, AHYPO_015510, AHYPO_013124, AHYPO_008875, AHYPO_008961, AHYPO_014099, AHYPO_001911, AHYPO_013450, AHYPO_008319, AHYPO_001772, AHYPO_016117, AHYPO_004949,
AHYPO_019899, AHYPO_009613, AHYPO_010902, AHYPO_004859, AHYPO_001977, AHYPO_011914, AHYPO_011865, AHYPO_021897, AHYPO_007632, AHYPO_018171, AHYPO_019748, AHYPO_003959, AHYPO_013430, AHYPO_001079, AHYPO_001149, AHYPO_018478, AHYPO_017899, AHYPO_002253, AHYPO_004148, AHYPO_010785, AHYPO_012130, AHYPO_013848, AHYPO_022673, AHYPO_000444, AHYPO_015810,
AHYPO_004883, AHYPO_000156, AHYPO_013378, AHYPO_002421, AHYPO_007643, AHYPO_015081, AHYPO_019778, AHYPO_011404, AHYPO_006711, AHYPO_002402, AHYPO_022237, AHYPO_018662, AHYPO_009081, AHYPO_001529, AHYPO_010497, AHYPO_006879, AHYPO_010951, AHYPO_014790, AHYPO_006344, AHYPO_011276, AHYPO_018115, AHYPO_007509, AHYPO_022366, AHYPO_016965, AHYPO_019708,
AHYPO_018590, AHYPO_001641, AHYPO_011003, AHYPO_022524, AHYPO_015426, AHYPO_005724, AHYPO_012842, AHYPO_009299, AHYPO_014037, AHYPO_010495, AHYPO_008279, AHYPO_019454, AHYPO_014820, AHYPO_021825, AHYPO_006662, AHYPO_016257, AHYPO_013963, AHYPO_011321, AHYPO_009232, AHYPO_017182, AHYPO_021841, AHYPO_012970, AHYPO_001925, AHYPO_003834, AHYPO_015113,
AHYPO_021719, AHYPO_016456, AHYPO_002053, AHYPO_008825, AHYPO_005412, AHYPO_007294, AHYPO_008660, AHYPO_004183, AHYPO_007763, AHYPO_001141, AHYPO_008955, AHYPO_009193, AHYPO_016867, AHYPO_015802, AHYPO_014891, AHYPO_006573, AHYPO_020585, AHYPO_022211, AHYPO_012766, AHYPO_015289, AHYPO_015590, AHYPO_008203, AHYPO_019610, AHYPO_015351, AHYPO_004137,
AHYPO_000598, AHYPO_001453, AHYPO_020990, AHYPO_019440, AHYPO_004582, AHYPO_008343, AHYPO_008081, AHYPO_006751, AHYPO_020236, AHYPO_008835, AHYPO_022682, AHYPO_007692, AHYPO_017392, AHYPO_013692, AHYPO_016640, AHYPO_015032, AHYPO_020692, AHYPO_000163, AHYPO_016792, AHYPO_009869, AHYPO_015938, AHYPO_023020, AHYPO_009219, AHYPO_004166, AHYPO_011119,
AHYPO_000346, AHYPO_006606, AHYPO_011153, AHYPO_014670, AHYPO_018445, AHYPO_011280, AHYPO_004098, AHYPO_004891, AHYPO_007968, AHYPO_006062, AHYPO_010152, AHYPO_002483, AHYPO_015373, AHYPO_002871, AHYPO_016750, AHYPO_016173, AHYPO_010172, AHYPO_002441, AHYPO_012680, AHYPO_021842, AHYPO_008125, AHYPO_010232, AHYPO_007735, AHYPO_014282, AHYPO_009284,
AHYPO_013926, AHYPO_009464, AHYPO_018294, AHYPO_003326, AHYPO_020630, AHYPO_008798, AHYPO_016537, AHYPO_006229, AHYPO_017166, AHYPO_001050, AHYPO_012078, AHYPO_007442, AHYPO_008392, AHYPO_004312, AHYPO_012179, AHYPO_014013, AHYPO_016818, AHYPO_018841, AHYPO_001524, AHYPO_012901, AHYPO_020022, AHYPO_013311, AHYPO_019656, AHYPO_003840, AHYPO_009357,
AHYPO_011521, AHYPO_013279, AHYPO_010927, AHYPO_013851, AHYPO_000244, AHYPO_017159, AHYPO_010020, AHYPO_000192, AHYPO_005032, AHYPO_006656, AHYPO_002063, AHYPO_019550, AHYPO_010518, AHYPO_018636, AHYPO_016416, AHYPO_020209, AHYPO_000288, AHYPO_007880, AHYPO_000724, AHYPO_010369, AHYPO_005356, AHYPO_013838, AHYPO_021412, AHYPO_019699, AHYPO_014349,
AHYPO_003753, AHYPO_021856, AHYPO_004167, AHYPO_012209, AHYPO_010263, AHYPO_007803, AHYPO_020470, AHYPO_009731, AHYPO_000845, AHYPO_015048, AHYPO_018606, AHYPO_005286, AHYPO_012653, AHYPO_006380, AHYPO_021802, AHYPO_018909, AHYPO_009506, AHYPO_005961, AHYPO_014647, AHYPO_018413, AHYPO_019444, AHYPO_019369, AHYPO_006284, AHYPO_019015, AHYPO_016580,
AHYPO_001773, AHYPO_001445, AHYPO_014730, AHYPO_016694, AHYPO_000943, AHYPO_017688, AHYPO_021265, AHYPO_020975, AHYPO_006426, AHYPO_004331, AHYPO_013620, AHYPO_015521, AHYPO_018980, AHYPO_014220, AHYPO_020693, AHYPO_011327, AHYPO_007569, AHYPO_020989, AHYPO_000055, AHYPO_019282, AHYPO_009745, AHYPO_009850, AHYPO_008863, AHYPO_016549, AHYPO_021443,
AHYPO_014187, AHYPO_012286, AHYPO_007822, AHYPO_008126, AHYPO_022655, AHYPO_018527, AHYPO_012385, AHYPO_019952, AHYPO_022446, AHYPO_014982, AHYPO_013466, AHYPO_008575, AHYPO_020844, AHYPO_013298, AHYPO_017547, AHYPO_001836, AHYPO_021246, AHYPO_020255, AHYPO_018260, AHYPO_003397, AHYPO_001296, AHYPO_015119, AHYPO_021454, AHYPO_014793, AHYPO_005033,
AHYPO_004836, AHYPO_008377, AHYPO_009169, AHYPO_003125, AHYPO_013787, AHYPO_005039, AHYPO_019013, AHYPO_000097, AHYPO_012426, AHYPO_011214, AHYPO_020180, AHYPO_021697, AHYPO_005368, AHYPO_011820, AHYPO_009030, AHYPO_007386, AHYPO_010265, AHYPO_004599, AHYPO_007614, AHYPO_009098, AHYPO_009140, AHYPO_003314, AHYPO_014031, AHYPO_012584, AHYPO_011814,
AHYPO_002273, AHYPO_010572, AHYPO_012913, AHYPO_015144, AHYPO_007450, AHYPO_006402, AHYPO_006514, AHYPO_007049, AHYPO_019220, AHYPO_000937, AHYPO_008252, AHYPO_013440, AHYPO_005360, AHYPO_015217, AHYPO_020515, AHYPO_004115, AHYPO_015826, AHYPO_005806, AHYPO_005458, AHYPO_021427, AHYPO_003234, AHYPO_019668, AHYPO_014086, AHYPO_005273, AHYPO_011198,
AHYPO_022115, AHYPO_018015, AHYPO_018030, AHYPO_006626, AHYPO_022855, AHYPO_022122, AHYPO_004467, AHYPO_017506, AHYPO_005399, AHYPO_017457, AHYPO_013939, AHYPO_020157, AHYPO_017903, AHYPO_016019, AHYPO_006794, AHYPO_016266, AHYPO_004093, AHYPO_016672, AHYPO_002258, AHYPO_001874, AHYPO_010544, AHYPO_001883, AHYPO_020987, AHYPO_004833, AHYPO_022629,
AHYPO_021082, AHYPO_011160, AHYPO_016480, AHYPO_016875, AHYPO_003298, AHYPO_020504, AHYPO_014503, AHYPO_011053, AHYPO_008129, AHYPO_019979, AHYPO_003709, AHYPO_019309, AHYPO_022235, AHYPO_009466, AHYPO_022789, AHYPO_014765, AHYPO_005341, AHYPO_009709, AHYPO_013513, AHYPO_002434, AHYPO_021789, AHYPO_012014, AHYPO_006639, AHYPO_016411, AHYPO_003579,
AHYPO_011843, AHYPO_006419, AHYPO_018417, AHYPO_004914, AHYPO_011623, AHYPO_010685, AHYPO_009080, AHYPO_010138, AHYPO_000843, AHYPO_005218, AHYPO_004505, AHYPO_012210, AHYPO_022222, AHYPO_021754, AHYPO_000694, AHYPO_019937, AHYPO_019281, AHYPO_005971, AHYPO_019083, AHYPO_001683, AHYPO_000431, AHYPO_021104, AHYPO_002733, AHYPO_013219, AHYPO_018309,
AHYPO_016003, AHYPO_009937, AHYPO_004221, AHYPO_000758, AHYPO_015857, AHYPO_002164, AHYPO_013830, AHYPO_018780, AHYPO_016637, AHYPO_002196, AHYPO_009693, AHYPO_007499, AHYPO_022278, AHYPO_007276, AHYPO_012454, AHYPO_015064, AHYPO_000921, AHYPO_019180, AHYPO_006363, AHYPO_008662, AHYPO_010995, AHYPO_005660, AHYPO_017332, AHYPO_016997, AHYPO_019954,
AHYPO_005944, AHYPO_013005, AHYPO_020763, AHYPO_007163, AHYPO_016873, AHYPO_007814, AHYPO_012031, AHYPO_022762, AHYPO_018320, AHYPO_007720, AHYPO_008654, AHYPO_004303, AHYPO_020314, AHYPO_015657, AHYPO_000562, AHYPO_002826, AHYPO_006586, AHYPO_013806, AHYPO_021521, AHYPO_011685, AHYPO_005935, AHYPO_008894, AHYPO_009652, AHYPO_020962, AHYPO_000160,
AHYPO_011853, AHYPO_003919, AHYPO_007635, AHYPO_014200, AHYPO_006169, AHYPO_011317, AHYPO_001006, AHYPO_021059, AHYPO_007503, AHYPO_010589, AHYPO_019588, AHYPO_017564, AHYPO_023037, AHYPO_009876, AHYPO_020364, AHYPO_001507, AHYPO_011319, AHYPO_018286, AHYPO_020657, AHYPO_010914, AHYPO_021223, AHYPO_018833, AHYPO_018996, AHYPO_009577, AHYPO_001715,
AHYPO_021892, AHYPO_015964, AHYPO_017466, AHYPO_018393, AHYPO_012172, AHYPO_002729, AHYPO_018712, AHYPO_001924, AHYPO_013497, AHYPO_021641, AHYPO_010839, AHYPO_002003, AHYPO_014829, AHYPO_006125, AHYPO_015180, AHYPO_010182, AHYPO_014331, AHYPO_015916, AHYPO_011577, AHYPO_005294, AHYPO_001565, AHYPO_020783, AHYPO_014746, AHYPO_005563, AHYPO_018703,
AHYPO_017818, AHYPO_001397, AHYPO_017359, AHYPO_015454, AHYPO_002630, AHYPO_010848, AHYPO_015560, AHYPO_018767, AHYPO_002413, AHYPO_021689, AHYPO_016378, AHYPO_010516, AHYPO_001736, AHYPO_008166, AHYPO_018330, AHYPO_008753, AHYPO_004120, AHYPO_011813, AHYPO_017498, AHYPO_015637, AHYPO_008310, AHYPO_013134, AHYPO_000573, AHYPO_001056, AHYPO_001332,
AHYPO_020095, AHYPO_006351, AHYPO_017504, AHYPO_017064, AHYPO_010219, AHYPO_012909, AHYPO_008581, AHYPO_020950, AHYPO_015042, AHYPO_007066, AHYPO_005361, AHYPO_003958, AHYPO_003267, AHYPO_021029, AHYPO_011808, AHYPO_013689, AHYPO_007248, AHYPO_022688, AHYPO_014996, AHYPO_017983, AHYPO_005354, AHYPO_016815, AHYPO_007731, AHYPO_014864, AHYPO_022342,
AHYPO_004075, AHYPO_019483, AHYPO_018856, AHYPO_015483, AHYPO_004172, AHYPO_013345, AHYPO_012295, AHYPO_013072, AHYPO_009811, AHYPO_022944, AHYPO_018671, AHYPO_018831, AHYPO_006358, AHYPO_012457, AHYPO_009597, AHYPO_008959, AHYPO_021050, AHYPO_004547, AHYPO_001804, AHYPO_008576, AHYPO_016366, AHYPO_010667, AHYPO_006420, AHYPO_003575, AHYPO_021839,
AHYPO_020577, AHYPO_016998, AHYPO_022654, AHYPO_001030, AHYPO_007096, AHYPO_014656, AHYPO_018125, AHYPO_016484, AHYPO_006471, AHYPO_010932, AHYPO_020121, AHYPO_008067, AHYPO_001406, AHYPO_015378, AHYPO_002751, AHYPO_010092, AHYPO_015707, AHYPO_012615, AHYPO_014541, AHYPO_020988, AHYPO_014267, AHYPO_011835, AHYPO_007426, AHYPO_019105, AHYPO_021601,
AHYPO_022601, AHYPO_021534, AHYPO_006283, AHYPO_006307, AHYPO_012854, AHYPO_002624, AHYPO_022715, AHYPO_007498, AHYPO_015581, AHYPO_022345, AHYPO_016593, AHYPO_021298, AHYPO_013784, AHYPO_020259, AHYPO_008837, AHYPO_020675, AHYPO_009177, AHYPO_007846, AHYPO_003130, AHYPO_008320, AHYPO_019589, AHYPO_023034, AHYPO_004844, AHYPO_008906, AHYPO_015631,
AHYPO_008577, AHYPO_012964, AHYPO_020903, AHYPO_003445, AHYPO_022132, AHYPO_022811, AHYPO_022569, AHYPO_008639, AHYPO_010108, AHYPO_005121, AHYPO_001194, AHYPO_020809, AHYPO_005965, AHYPO_021775, AHYPO_009325, AHYPO_002249, AHYPO_015699, AHYPO_015039, AHYPO_010260, AHYPO_018515, AHYPO_019114, AHYPO_003920, AHYPO_008197, AHYPO_007615, AHYPO_012742,
AHYPO_012333, AHYPO_005576, AHYPO_009728, AHYPO_000153, AHYPO_019926, AHYPO_020625, AHYPO_019327, AHYPO_012203, AHYPO_005309, AHYPO_001470, AHYPO_000834, AHYPO_000370, AHYPO_008035, AHYPO_022379, AHYPO_015277, AHYPO_022871, AHYPO_020761, AHYPO_019705, AHYPO_004835, AHYPO_007924, AHYPO_017138, AHYPO_017548, AHYPO_005369, AHYPO_001691, AHYPO_019439,
AHYPO_022752, AHYPO_006094, AHYPO_016479, AHYPO_007455, AHYPO_018519, AHYPO_003857, AHYPO_019691, AHYPO_018844, AHYPO_010881, AHYPO_020406, AHYPO_002386, AHYPO_005943, AHYPO_002027, AHYPO_004288, AHYPO_008248, AHYPO_008814, AHYPO_010129, AHYPO_022210, AHYPO_009713, AHYPO_007193, AHYPO_014945, AHYPO_012422, AHYPO_019697, AHYPO_020915, AHYPO_013333,
AHYPO_019812, AHYPO_006853, AHYPO_005058, AHYPO_007523, AHYPO_000159, AHYPO_006897, AHYPO_001189, AHYPO_010140, AHYPO_003416, AHYPO_015352, AHYPO_020714, AHYPO_011439, AHYPO_009168, AHYPO_007710, AHYPO_018402, AHYPO_003156, AHYPO_007273, AHYPO_000402, AHYPO_010071, AHYPO_019351, AHYPO_014991, AHYPO_012598, AHYPO_011355, AHYPO_007567, AHYPO_009017,
AHYPO_016294, AHYPO_006542, AHYPO_002852, AHYPO_021070, AHYPO_003801, AHYPO_017323, AHYPO_012579, AHYPO_017733
